L-leucine biosynthesis in Paenibacillus agilis

Class: Amino-acid biosynthesis. Proteins placed by automatic annotation (unreviewed entries).

Sub-pathway: L-leucine from 3-methyl-2-oxobutanoate
Step 1 of 4: 2-isopropylmalate synthase (EC 2.3.3.13). Genes: leuA (FPZ44_02865, A0A559IWT6)
  3-methyl-2-oxobutanoate + acetyl-CoA + H2O = (2S)-2-isopropylmalate + CoA + H(+) [RHEA:21524]
Step 2 of 4: 3-isopropylmalate dehydratase (EC 4.2.1.33). Genes: leuC (FPZ44_07685, A0A559IZ89), leuD (FPZ44_07690, A0A559IZ95)
  (2R,3S)-3-isopropylmalate = (2S)-2-isopropylmalate [RHEA:32287]
Step 3 of 4: 3-isopropylmalate dehydrogenase (EC 1.1.1.85). Genes: leuB (FPZ44_02875, A0A559IWX3)
  (2R,3S)-3-isopropylmalate + NAD(+) = 4-methyl-2-oxopentanoate + CO2 + NADH [RHEA:32271]
Step 4 of 4: branched-chain-amino-acid transaminase (EC 2.6.1.42). Genes: ilvE (FPZ44_22600, A0A559II32)
  L-isoleucine + 2-oxoglutarate = (S)-3-methyl-2-oxopentanoate + L-glutamate [RHEA:24801]
  L-leucine + 2-oxoglutarate = 4-methyl-2-oxopentanoate + L-glutamate [RHEA:18321]
  L-valine + 2-oxoglutarate = 3-methyl-2-oxobutanoate + L-glutamate [RHEA:24813]

Not placed at a step:
Other members. Genes: FPZ44_01345 (A0A559IW11)
